methyl ketone biosynthesis (engineered) in Roseitalea porphyridii
Subsystem of Roseitalea-porphyridii (paromita98/RECONSTRUCTION-OF-GENOME-SCALE-METABOLIC-MODEL), a genome-scale metabolic model of Roseitalea porphyridii. It holds 46 reactions and 6 genes.

reaction | equation | compartment | EC | gene rule | PMID
(S)-3-Hydroxybutanoyl-CoA:NAD+ oxidoreductase | NAD + (S)-3-Hydroxybutyryl-CoA <=> H+ + NADH + Acetoacetyl-CoA | cytosol | 1.1.1.35 | NZ_CP036532_1_2273788_2271812 or NZ_CP036532_1_379299_381452 | -
3-Hydroxypropionyl-CoA hydro-lyase | 3-Hydroxypropanoyl-CoA <=> H2O + Acrylyl-CoA | cytosol | 4.2.1.17 | NZ_CP036532_1_2273782_2271833 or NZ_CP036532_1_379266_381437 | -
3-Hydroxyisopentyl-CoA hydro-lyase | 3-Hydroxyisovaleryl-CoA <=> H2O + H+ + Dimethylacryloyl-CoA | cytosol | 4.2.1.17 | NZ_CP036532_1_2273782_2271833 or NZ_CP036532_1_379266_381437 | -
(S)-3-Hydroxydodecanoyl-CoA hydro-lyase | (S)-3-Hydroxydodecanoyl-CoA <=> H2O + (2E)-Dodecenoyl-CoA | cytosol | 4.2.1.17 | NZ_CP036532_1_2273782_2271833 or NZ_CP036532_1_379266_381437 | -
(2S,3S)-3-Hydroxy-2-methylbutanoyl-CoA hydro-liase | 2-methyl-3-hydroxy-butyryl-CoA <=> H2O + Tiglyl-CoA | cytosol | 4.2.1.17 | NZ_CP036532_1_2273782_2271833 or NZ_CP036532_1_379266_381437 | -
Enoyl-CoA-hydratase-1 | H2O + H+ + Tiglyl-CoA <=> 3-Hydroxy-2-methyl-butyryl-CoA | cytosol | 4.2.1.17 | NZ_CP036532_1_2273782_2271833 or NZ_CP036532_1_379266_381437 | -
(S)-3-Hydroxyisobutyryl-CoA hydro-lyase | H2O + Methacrylyl-CoA <=> (S)-3-Hydroxyisobutyryl-CoA | cytosol | 4.2.1.17 | NZ_CP036532_1_2273782_2271833 or NZ_CP036532_1_379266_381437 | -
(S)-3-Hydroxyhexadecanoyl-CoA:NAD+ oxidoreductase | NAD + (S)-3-Hydroxyhexadecanoyl-CoA <=> H+ + NADH + 3-Oxopalmitoyl-CoA | cytosol | 1.1.1.35 | NZ_CP036532_1_2273788_2271812 or NZ_CP036532_1_379299_381452 | -
(S)-3-Hydroxyhexadecanoyl-CoA hydro-lyase | (S)-3-Hydroxyhexadecanoyl-CoA <=> H2O + (2E)-Hexadecenoyl-CoA | cytosol | 4.2.1.17 | NZ_CP036532_1_2273782_2271833 or NZ_CP036532_1_379266_381437 | -
(S)-3-Hydroxydodecanoyl-CoA:NAD+ oxidoreductase | NAD + (S)-3-Hydroxydodecanoyl-CoA <=> H+ + NADH + 3-Oxododecanoyl-CoA | cytosol | 1.1.1.35 | NZ_CP036532_1_2273788_2271812 or NZ_CP036532_1_379299_381452 | -
(S)-Hydroxydecanoyl-CoA:NAD+ oxidoreductase | NAD + (S)-Hydroxydecanoyl-CoA <=> H+ + NADH + 3-Oxodecanoyl-CoA | cytosol | 1.1.1.35 | NZ_CP036532_1_2273788_2271812 or NZ_CP036532_1_379299_381452 | -
(S)-Hydroxydecanoyl-CoA hydro-lyase | (S)-Hydroxydecanoyl-CoA <=> H2O + (2E)-Decenoyl-CoA | cytosol | 4.2.1.17 | NZ_CP036532_1_2273782_2271833 or NZ_CP036532_1_379266_381437 | -
(S)-Hydroxyoctanoyl-CoA:NAD+ oxidoreductase | NAD + (S)-Hydroxyoctanoyl-CoA <=> H+ + NADH + 3-Oxooctanoyl-CoA | cytosol | 1.1.1.35 | NZ_CP036532_1_2273788_2271812 or NZ_CP036532_1_379299_381452 | -
(S)-Hydroxyoctanoyl-CoA hydro-lyase | (S)-Hydroxyoctanoyl-CoA <=> H2O + (2E)-Octenoyl-CoA | cytosol | 4.2.1.17 | NZ_CP036532_1_2273782_2271833 or NZ_CP036532_1_379266_381437 | -
(S)-Hydroxyhexanoyl-CoA:NAD+ oxidoreductase | NAD + (S)-Hydroxyhexanoyl-CoA <=> H+ + NADH + 3-Oxohexanoyl-CoA | cytosol | 1.1.1.35 | NZ_CP036532_1_2273788_2271812 or NZ_CP036532_1_379299_381452 | -
(S)-Hydroxyhexanoyl-CoA hydro-lyase | (S)-Hydroxyhexanoyl-CoA <=> H2O + (2E)-Hexenoyl-CoA | cytosol | 4.2.1.17 | NZ_CP036532_1_2273782_2271833 or NZ_CP036532_1_379266_381437 | -
3alpha,7alpha,24-trihydroxy-5beta-cholestanoyl-CoA:NAD+ oxidoreductase | NAD + 3alpha,7alpha,24-Trihydroxy-5beta-cholestanoyl-CoA <=> H+ + NADH + 3alpha,7alpha-Dihydroxy-5beta-24-oxocholestanoyl-CoA | cytosol | 1.1.1.35 | NZ_CP036532_1_2273788_2271812 or NZ_CP036532_1_379299_381452 | -
3alpha,7alpha,12alpha,24-tetrahydroxy-5beta-cholestanoyl-CoA:NAD+ oxidoreductase | NAD + 3alpha,7alpha,12alpha,24-Tetrahydroxy-5beta-cholestanoyl-CoA <=> H+ + NADH + 3alpha,7alpha,12alpha-Trihydroxy-5beta-24-oxocholestanoyl-CoA | cytosol | 1.1.1.35 | NZ_CP036532_1_2273788_2271812 or NZ_CP036532_1_379299_381452 | -
3alpha,7alpha,12alpha,24-tetrahydroxy-5beta-cholestanoyl-CoA:NAD+ oxidoreductase | NAD + (24R,25R)-3alpha,7alpha,12alpha,24-Tetrahydroxy-5beta-cholestan-26- oyl-CoA <=> H+ + NADH + 3alpha,7alpha,12alpha-Trihydroxy-5beta-24-oxocholestanoyl-CoA | cytosol | 1.1.1.35 | NZ_CP036532_1_2273788_2271812 or NZ_CP036532_1_379299_381452 | -
(3S)-3-Hydroxyacyl-CoA:NAD+ oxidoreductase | NAD + (Hydroxymethylphenyl)succinyl-CoA <=> H+ + NADH + Benzoylsuccinyl-CoA | cytosol | 1.1.1.35 | NZ_CP036532_1_2273788_2271812 or NZ_CP036532_1_379299_381452 | -
cis-2-Methyl-5-isopropylhexa-2,5-dienoyl-CoA hydro-lyase | H2O + cis-2-Methyl-5-isopropylhexa-2,5-dienoyl-CoA <=> 3-Hydroxy-2,6-dimethyl-5-methylene-heptanoyl-CoA | cytosol | 4.2.1.17 | NZ_CP036532_1_2273782_2271833 or NZ_CP036532_1_379266_381437 | -
trans-2-Methyl-5-isopropylhexa-2,5-dienoyl-CoA hydro-lyase | H2O + trans-2-Methyl-5-isopropylhexa-2,5-dienoyl-CoA <=> 3-Hydroxy-2,6-dimethyl-5-methylene-heptanoyl-CoA | cytosol | 4.2.1.17 | NZ_CP036532_1_2273782_2271833 or NZ_CP036532_1_379266_381437 | -
(S)-3-hydroxyacyl-CoA:NAD+ oxidoreductase | H+ + NADH + 3-Oxoadipyl-CoA => NAD + (3S)-3-Hydroxyadipyl-CoA | cytosol | 1.1.1.35 | NZ_CP036532_1_2273788_2271812 or NZ_CP036532_1_379299_381452 | -
(3S)-3-hydroxyacyl-CoA hydro-lyase | H2O + 5-Carboxy-2-pentenoyl-CoA <=> H+ + (3S)-3-Hydroxyadipyl-CoA | cytosol | 4.2.1.17 | NZ_CP036532_1_2273782_2271833 or NZ_CP036532_1_379266_381437 | -
(3S)-3-Hydroxyacyl-CoA:NAD+ oxidoreductase | NAD + (S)-3-Hydroxyacyl-CoA <=> H+ + NADH + 3-Oxoacyl-CoA | cytosol | 1.1.1.35 | NZ_CP036532_1_2273788_2271812 or NZ_CP036532_1_379299_381452 | -
(3S)-3-Hydroxyacyl-CoA hydro-lyase | (S)-3-Hydroxyacyl-CoA <=> H2O + trans-2-Enoyl-CoA | cytosol | 4.2.1.17 | NZ_CP036532_1_2273782_2271833 or NZ_CP036532_1_379266_381437 | -
(3R)-3-Hydroxyacyl-CoA hydro-lyase | (R)-3-Hydroxyacyl-CoA <=> H2O + cis-2,3-Dehydroacyl-CoA | cytosol | 4.2.1.17 | NZ_CP036532_1_2273782_2271833 or NZ_CP036532_1_379266_381437 | -
(S)-3-Hydroxytetradecanoyl-CoA:NAD+ oxidoreductase | H+ + NADH + 3-Oxotetradecanoyl-CoA => NAD + (S)-3-Hydroxytetradecanoyl-CoA | cytosol | 1.1.1.35 | NZ_CP036532_1_2273788_2271812 or NZ_CP036532_1_379299_381452 | -
(S)-3-Hydroxytetradecanoyl-CoA hydro-lyase | (S)-3-Hydroxytetradecanoyl-CoA <=> H2O + (2E)-Tetradecenoyl-CoA | cytosol | 4.2.1.17 | NZ_CP036532_1_2273782_2271833 or NZ_CP036532_1_379266_381437 | -
rxn07679 | 3-Hydroxy-OPC8-CoA <=> H2O + trans-2-Enoyl-OPC8-CoA | cytosol | 4.2.1.17 | NZ_CP036532_1_2273782_2271833 or NZ_CP036532_1_379266_381437 | -
rxn07680 | NAD + 3-Hydroxy-OPC8-CoA <=> H+ + NADH + 3-Oxo-OPC8-CoA | cytosol | 1.1.1.35 | NZ_CP036532_1_2273788_2271812 or NZ_CP036532_1_379299_381452 | -
rxn07683 | 3-Hydroxy-OPC6-CoA <=> H2O + trans-2-Enoyl-OPC6-CoA | cytosol | 4.2.1.17 | NZ_CP036532_1_2273782_2271833 or NZ_CP036532_1_379266_381437 | -
rxn07684 | NAD + 3-Hydroxy-OPC6-CoA <=> H+ + NADH + 3-Oxo-OPC6-CoA | cytosol | 1.1.1.35 | NZ_CP036532_1_2273788_2271812 or NZ_CP036532_1_379299_381452 | -
rxn07687 | 3-Hydroxy-OPC4-CoA <=> H2O + trans-2-Enoyl-OPC4-CoA | cytosol | 4.2.1.17 | NZ_CP036532_1_2273782_2271833 or NZ_CP036532_1_379266_381437 | -
rxn07688 | NAD + 3-Hydroxy-OPC4-CoA <=> H+ + NADH + 3-Oxo-OPC4-CoA | cytosol | 1.1.1.35 | NZ_CP036532_1_2273788_2271812 or NZ_CP036532_1_379299_381452 | -
3-hydroxy-5-methylhex-4-enoyl-CoA hydro-lyase | H2O + (2E)-5-Methylhexa-2,4-dienoyl-CoA <=> 3-Hydroxy-5-methylhex-4-enoyl-CoA | cytosol | 4.2.1.17 | NZ_CP036532_1_2273782_2271833 or NZ_CP036532_1_379266_381437 | -
3-hydroxy-5-methylhex-4-enoyl-CoA:NAD+ oxidoreductase | NAD + 3-Hydroxy-5-methylhex-4-enoyl-CoA <=> H+ + NADH + 5-Methyl-3-oxo-4-hexenoyl-CoA | cytosol | 1.1.1.35 | NZ_CP036532_1_2273788_2271812 or NZ_CP036532_1_379299_381452 | -
3-hydroxyacyl-CoA dehydratase (3-hydroxyoctadecanoyl-CoA) | (S)-3-Hydroxyoctadecanoyl-CoA <=> H2O + (2E)-Octadecenoyl-CoA | cytosol | 4.2.1.17 | NZ_CP036532_1_2273782_2271833 or NZ_CP036532_1_379266_381437 | -
3-hydroxyacyl-CoA dehydrogenase (3-oxooctadecanoyl-CoA) | NAD + (S)-3-Hydroxyoctadecanoyl-CoA => H+ + NADH + 3-Oxostearoyl-CoA | cytosol | 1.1.1.35 | NZ_CP036532_1_2273788_2271812 or NZ_CP036532_1_379299_381452 | -
acyl-CoA oxidase (octadecanoyl-CoA), peroxisomal | H+ + O2 + strcoa => H2O2 + (2E)-Octadecenoyl-CoA | cytosol | 1.3.3.6 | NZ_CP036532_1_2388507_2387344 | -
acyl-CoA oxidase (hexadecanoyl-CoA), peroxisomal | O2 + Palmitoyl-CoA => H2O2 + (2E)-Hexadecenoyl-CoA | cytosol | 1.3.3.6 | NZ_CP036532_1_2388507_2387344 | -
acyl-CoA oxidase | O2 + Myristoyl-CoA => H2O2 + (2E)-Tetradecenoyl-CoA | cytosol | 1.3.3.6 | NZ_CP036532_1_2388507_2387344 | -
acyl-CoA oxidase (dodecanoyl-CoA), peroxisomal | O2 + Lauroyl-CoA => H2O2 + (2E)-Dodecenoyl-CoA | cytosol | 1.3.3.6 | NZ_CP036532_1_2388507_2387344 | -
acyl-CoA oxidase (decanoyl-CoA), peroxisomal | O2 + Decanoyl-CoA => H2O2 + (2E)-Decenoyl-CoA | cytosol | 1.3.3.6 | NZ_CP036532_1_2388507_2387344 | -
Enoyl-CoA hydratase | H2O + H+ + Methacrylyl-CoA <=> 3-Hydroxyisobutyryl-CoA | cytosol | 4.2.1.17 | NZ_CP036532_1_2273782_2271833 or NZ_CP036532_1_379266_381437 | -
3-Hydroxy-2-methylpropanoate:NAD+ oxidoreductase | NAD + (2R)-3-hydroxy-2-methylpropanoate <=> H+ + NADH + (2S)-2-methyl-3-oxopropanoate | cytosol | 1.1.1.35 | NZ_CP036532_1_2273788_2271812 or NZ_CP036532_1_379299_381452 or NZ_CP036532_1_904316_905152 | -

Genes: NZ_CP036532_1_2273788_2271812, NZ_CP036532_1_379299_381452, NZ_CP036532_1_2273782_2271833, NZ_CP036532_1_379266_381437, NZ_CP036532_1_2388507_2387344, NZ_CP036532_1_904316_905152